Valine, leucine and isoleucine degradation in unclassified Clostridium (metagenomic species pangenome msp_0515)
Subsystem of Gut microbiome atlas model msp_0515, a genome-scale metabolic model of unclassified Clostridium (metagenomic species pangenome msp_0515). It holds 7 reactions.
The model file names no subsystems; reactions are grouped by the subsystem or pathway that their identifiers have in BiGG, VMH, KEGG or MetaCyc, so a group may be only a fragment of its pathway.

1. L-Leucine:2-oxoglutarate aminotransferase (rxn00806), EC 2.6.1.42, 2.6.1.6, 2.6.1.67
   2-Oxoglutarate + L-Leucine <=> L-Glutamate + 4MOP  (cytosol)

2. L-Valine:2-oxoglutarate aminotransferase (rxn00903), EC 2.6.1.42, 2.6.1.6
   2-Oxoglutarate + L-Valine <=> L-Glutamate + 3-Methyl-2-oxobutanoate  (cytosol)

3. L-Isoleucine:2-oxoglutarate aminotransferase (rxn01575), EC 2.6.1.42
   2-Oxoglutarate + L-Isoleucine <=> L-Glutamate + 3MOP  (cytosol)

4. Propanoyl-CoA:carbon-dioxide ligase (ADP-forming) (rxn01355), EC 6.4.1.3
   ATP + Propionyl-CoA + H2CO3 => ADP + Phosphate + H+ + D-methylmalonyl-CoA  (cytosol)

5. (R)-2-Methyl-3-oxopropanoyl-CoA 2-epimerase (rxn01996), EC 5.1.99.1
   L-methylmalonyl-CoA <=> D-methylmalonyl-CoA  (cytosol)

6. (S)-Methylmalonate semialdehyde:NAD+ oxidoreductase (rxn02729), EC 1.2.1.3
   H2O + NAD + 3-Oxo-2-methylpropanoate => NADH + 2 H+ + Methylmalonate  (cytosol)

7. 3-Methylbutanoyl-CoA:(acceptor) 2,3-oxidoreductase (rxn02866), EC 1.3.99.3, 1.3.99.10
   FADH2 + Dimethylacryloyl-CoA => FAD + Isovaleryl-CoA  (cytosol)